One subsystem of EMBL GEMs Bacillus caseinilyticus SP, a genome-scale metabolic model of Bacillus caseinilyticus SP: 121 reactions and 65 genes.
The model file names no subsystems; reactions are grouped by the subsystem or pathway that their identifiers have in BiGG, VMH, KEGG or MetaCyc, so a group may be only a fragment of its pathway.

- 1,2-Diacyl-sn-glycerol (dioctadecanoyl, n-C18:0) [periplasm] => 1,2-Diacyl-sn-glycerol (dioctadecanoyl, n-C18:0) [cytosol]. 1,2 diacylglycerol transport via flipping (periplasm to cytoplasm, n-C18:0), no gene assigned.
- 2-dodecanoyl-sn-glycerol 3-phosphate [periplasm] => 2-dodecanoyl-sn-glycerol 3-phosphate [cytosol]. 2-Acyl-sn-glycero-3-phosphatidate (n-C12:0) transporter via facilitated diffusion (periplasm), no gene assigned.
- 2-tetradec-7-enoyl-sn-glycerol 3-phosphate [periplasm] => 2-tetradec-7-enoyl-sn-glycerol 3-phosphate [cytosol]. 2-Acyl-sn-glycero-3-phosphatidate (n-C14:1) transporter via facilitated diffusion (periplasm), no gene assigned.
- 2-Acyl-sn-glycero-3-phosphoethanolamine (n-C12:0) [periplasm] => 2-Acyl-sn-glycero-3-phosphoethanolamine (n-C12:0) [cytosol]. 2-Acyl-sn-glycero-3-phosphoethanolamine (n-C12:0) transporter via facilitated diffusion (periplasm), no gene assigned.
- 2-Acyl-sn-glycero-3-phosphoethanolamine (n-C14:0) [periplasm] => 2-Acyl-sn-glycero-3-phosphoethanolamine (n-C14:0) [cytosol]. 2-Acyl-sn-glycero-3-phosphoethanolamine (n-C14:0) transporter via facilitated diffusion (periplasm), no gene assigned.
- 2-Acyl-sn-glycero-3-phosphoethanolamine (n-C14:1) [periplasm] => 2-Acyl-sn-glycero-3-phosphoethanolamine (n-C14:1) [cytosol]. 2-Acyl-sn-glycero-3-phosphoethanolamine (n-C14:1) transporter via facilitated diffusion (periplasm), no gene assigned.
- 2-Acyl-sn-glycero-3-phosphoethanolamine (n-C16:0) [periplasm] => 2-Acyl-sn-glycero-3-phosphoethanolamine (n-C16:0) [cytosol]. 2-Acyl-sn-glycero-3-phosphoethanolamine (n-C16:0) transporter via facilitated diffusion (periplasm), no gene assigned.
- 2-Acyl-sn-glycero-3-phosphoethanolamine (n-C16:1) [periplasm] => 2-Acyl-sn-glycero-3-phosphoethanolamine (n-C16:1) [cytosol]. 2-Acyl-sn-glycero-3-phosphoethanolamine (n-C16:1) transporter via facilitated diffusion (periplasm), no gene assigned.
- 2-Acyl-sn-glycero-3-phosphoethanolamine (n-C18:0) [periplasm] => 2-Acyl-sn-glycero-3-phosphoethanolamine (n-C18:0) [cytosol]. 2-Acyl-sn-glycero-3-phosphoethanolamine (n-C18:0) transporter via facilitated diffusion (periplasm), no gene assigned.
- 2-Acyl-sn-glycero-3-phosphoethanolamine (n-C18:1) [periplasm] => 2-Acyl-sn-glycero-3-phosphoethanolamine (n-C18:1) [cytosol]. 2-Acyl-sn-glycero-3-phosphoethanolamine (n-C18:1) transporter via facilitated diffusion (periplasm), no gene assigned.
- 2-Acyl-sn-glycero-3-phosphoglycerol (n-C12:0) [periplasm] => 2-Acyl-sn-glycero-3-phosphoglycerol (n-C12:0) [cytosol]. 2-Acyl-sn-glycero-3-phosphoglycerol (n-C12:0) transporter via facilitated diffusion (periplasm), no gene assigned.
- 2-Acyl-sn-glycero-3-phosphoglycerol (n-C14:0) [periplasm] => 2-Acyl-sn-glycero-3-phosphoglycerol (n-C14:0) [cytosol]. 2-Acyl-sn-glycero-3-phosphoglycerol (n-C14:0) transporter via facilitated diffusion (periplasm), no gene assigned.
- 2-Acyl-sn-glycero-3-phosphoglycerol (n-C14:1) [periplasm] => 2-Acyl-sn-glycero-3-phosphoglycerol (n-C14:1) [cytosol]. 2-Acyl-sn-glycero-3-phosphoglycerol (n-C14:1) transporter via facilitated diffusion (periplasm), no gene assigned.
- 2-Acyl-sn-glycero-3-phosphoglycerol (n-C16:0) [periplasm] => 2-Acyl-sn-glycero-3-phosphoglycerol (n-C16:0) [cytosol]. 2-Acyl-sn-glycero-3-phosphoglycerol (n-C16:0) transporter via facilitated diffusion (periplasm), no gene assigned.
- 2-Acyl-sn-glycero-3-phosphoglycerol (n-C16:1) [periplasm] => 2-Acyl-sn-glycero-3-phosphoglycerol (n-C16:1) [cytosol]. 2-Acyl-sn-glycero-3-phosphoglycerol (n-C16:1) transporter via facilitated diffusion (periplasm), no gene assigned.
- 2-Acyl-sn-glycero-3-phosphoglycerol (n-C18:0) [periplasm] => 2-Acyl-sn-glycero-3-phosphoglycerol (n-C18:0) [cytosol]. 2-Acyl-sn-glycero-3-phosphoglycerol (n-C18:0) transporter via facilitated diffusion (periplasm), no gene assigned.
- 2-Acyl-sn-glycero-3-phosphoglycerol (n-C18:1) [periplasm] => 2-Acyl-sn-glycero-3-phosphoglycerol (n-C18:1) [cytosol]. 2-Acyl-sn-glycero-3-phosphoglycerol (n-C18:1) transporter via facilitated diffusion (periplasm), no gene assigned.
- H+ [periplasm] + 3,4-Dihydroxybenzoate [periplasm] <=> H+ [cytosol] + 3,4-Dihydroxybenzoate [cytosol]. 3,4DHBZ1t LPAREN pp RPAREN, encoded by WP_090885136.1.
- H+ [periplasm] + 3-Methylbutanoic acid [periplasm] => H+ [cytosol] + 3-Methylbutanoic acid [cytosol]. H+/Isovalerate symport (periplasm), encoded by WP_090890744.1.
- Sodium [periplasm] + 3-Methylbutanoic acid [periplasm] => Sodium [cytosol] + 3-Methylbutanoic acid [cytosol]. Na+/Isovalerate symport (periplasm), encoded by WP_090890744.1.
- H+ [periplasm] + 4-Hydroxyphenylacetate [periplasm] => H+ [cytosol] + 4-Hydroxyphenylacetate [cytosol]. 4 hydroxyphenylacetate transport in via proton symport periplasm, encoded by WP_090889948.1.
- H+ [periplasm] + 4-Hydroxy-L-threonine [periplasm] <=> 4-Hydroxy-L-threonine [cytosol] + H+ [cytosol]. 4-hydroxy-L-threonine transport, no gene assigned.
- Acetate [periplasm] + H+ [periplasm] <=> Acetate [cytosol] + H+ [cytosol]. Acetate reversible transport via proton symport (periplasm), encoded by WP_090890744.1.
- Acetate [periplasm] + Sodium [periplasm] <=> Acetate [cytosol] + Sodium [cytosol]. Na+/Acetate symport (periplasm), encoded by WP_090890744.1.
- ATP [cytosol] + H2O [cytosol] + D-Alanyl-D-alanine [periplasm] => ADP [cytosol] + D-Alanyl-D-alanine [cytosol] + H+ [cytosol] + Phosphate [cytosol]. D-alanyl-D-alanine (DalaDala) transport via ABC system (periplasm), encoded by (WP_090884924.1 and WP_090893376.1 and WP_090893377.1 and WP_090893378.1 and WP_090893380.1) or (WP_090891672.1 and WP_090893262.1 and WP_090893376.1 and WP_090893377.1 and WP_090893378.1) or (WP_090893262.1 and WP_090893376.1 and WP_090893377.1 and WP_090893378.1 and WP_090893380.1).
- ATP [cytosol] + H2O [cytosol] + L-Arginine [periplasm] => ADP [cytosol] + L-Arginine [cytosol] + H+ [cytosol] + Phosphate [cytosol]. L-arginine transport via ABC system (periplasm) (EC 3.6.3.21), encoded by WP_090891809.1 and WP_090891810.1 and WP_090891835.1 and WP_090891836.1.
- Arsenite [cytosol] + Sodium [periplasm] => Sodium [cytosol] + Arsenite [periplasm]. Arsenite transporter via sodium antiport (periplasm), encoded by WP_090889895.1.
- ATP [cytosol] + H2O [cytosol] + L-Aspartate [periplasm] => ADP [cytosol] + L-Aspartate [cytosol] + H+ [cytosol] + Phosphate [cytosol]. L-aspartate transport via ABC system (periplasm) (EC 3.6.3.21), encoded by WP_090891809.1 and WP_090891810.1 and WP_090891835.1 and WP_090891836.1.
- L-Aspartate [periplasm] + 3 H+ [periplasm] => L-Aspartate [cytosol] + 3 H+ [cytosol]. L-asparate transport via proton symport (3 H) (periplasm), encoded by WP_090885896.1 or WP_090892083.1.
- Butyrate (n-C4:0) [periplasm] + H+ [periplasm] <=> Butyrate (n-C4:0) [cytosol] + H+ [cytosol]. Butyrate transport via proton symport, reversible (periplasm), encoded by WP_090890744.1.
- Butyrate (n-C4:0) [periplasm] + Sodium [periplasm] => Butyrate (n-C4:0) [cytosol] + Sodium [cytosol]. Butyrate transport via sodium symport (periplasm), encoded by WP_090890744.1.
- Phosphoenolpyruvate [cytosol] + Cellobiose [extracellular space] => Pyruvate [cytosol] + 6pgg c [cytosol]. Cellobiose transport via PEPPyr PTS, encoded by (WP_090885871.1 and WP_090893279.1 and WP_090893280.1) or (WP_090885871.1 and WP_090893098.1 and WP_090893116.1 and WP_090893279.1 and WP_090893280.1).
- H+ [periplasm] + Pyruvate [periplasm] <=> H+ [cytosol] + Pyruvate [cytosol]. Pyruvate reversible transport via proton symport (periplasm), encoded by WP_090890744.1.
- ATP [cytosol] + H2O [cytosol] + Cys-Gly [periplasm] => ADP [cytosol] + Cys-Gly [cytosol] + H+ [cytosol] + Phosphate [cytosol]. L-Cysteinylglycine (Cys-Gly) transport via ABC system (periplasm), encoded by (WP_090884924.1 and WP_090893376.1 and WP_090893377.1 and WP_090893378.1 and WP_090893380.1) or (WP_090891672.1 and WP_090893262.1 and WP_090893376.1 and WP_090893377.1 and WP_090893378.1) or (WP_090893262.1 and WP_090893376.1 and WP_090893377.1 and WP_090893378.1 and WP_090893380.1).
- CO2 [periplasm] <=> CO2 [cytosol]. CO2 transporter via diffusion (periplasm), spontaneous (no gene).
- P-Cresol [cytosol] + H+ [periplasm] => H+ [cytosol] + P-Cresol [periplasm]. P-cresol transport out via proton antiport (periplasm), no gene assigned.
- L-Carnitine [periplasm] + H+ [periplasm] <=> L-Carnitine [cytosol] + H+ [cytosol]. L-carnitine outward transport (H+ antiport), encoded by WP_090893304.1.
- H+ [periplasm] + D Arabinose [cytosol] => H+ [cytosol] + D Arabinose [periplasm]. D-arabinose transport via proton antiport (periplasm), encoded by WP_090885530.1 or WP_090889599.1.
- Ethanol [periplasm] <=> Ethanol [cytosol]. Ethanol reversible transport via diffusion (periplasm), spontaneous (no gene).
- GTP [cytosol] + H2O [cytosol] + Fe2+ [periplasm] => Fe2+ [cytosol] + GDP [cytosol] + H+ [cytosol] + Phosphate [cytosol]. Iron (II) transport via ABC system (GTP) (periplasm), encoded by WP_090886360.1.
- GTP [cytosol] + H2O [cytosol] + Fe3+ [periplasm] => Fe3+ [cytosol] + GDP [cytosol] + H+ [cytosol] + Phosphate [cytosol]. Iron (III) transport via ABC system (GTP) (periplasm), encoded by WP_090886360.1.
- ATP [cytosol] + Enterochelin [cytosol] + H2O [cytosol] => ADP [cytosol] + H+ [cytosol] + Phosphate [cytosol] + Enterochelin [periplasm]. Enterochelin transport2 via ABC system periplasm, encoded by WP_090892539.1.
- Fumarate [periplasm] + 3 H+ [periplasm] => Fumarate [cytosol] + 3 H+ [cytosol]. Fumarate transport via proton symport (3 H) (periplasm), encoded by WP_090885896.1 or WP_090892083.1.
- Succinate [cytosol] + Fumarate [periplasm] <=> Fumarate [cytosol] + Succinate [periplasm]. Succinate:fumarate antiporter (periplasm), encoded by WP_090885896.1 or WP_090892083.1.
- 3 H+ [periplasm] + Succinate [periplasm] => 3 H+ [cytosol] + Succinate [cytosol]. Succintate transport via proton symport (3 H) (periplasm), encoded by WP_090885896.1 or WP_090892083.1.
- D-Galacturonate [periplasm] + H+ [periplasm] <=> D-Galacturonate [cytosol] + H+ [cytosol]. D-galacturonate transport via proton symport, reversible (periplasm), no gene assigned.
- D-Gluconate [periplasm] + H+ [periplasm] <=> D-Gluconate [cytosol] + H+ [cytosol]. D-gluconate transport via proton symport, reversible (periplasm), encoded by WP_090885330.1.
- Phosphoenolpyruvate [cytosol] + D-Glucose [periplasm] => D-Glucose 6-phosphate [cytosol] + Pyruvate [cytosol]. D-glucose transport via PEP:Pyr PTS (periplasm), encoded by WP_090885264.1 and WP_090892469.1.
- ATP [cytosol] + H2O [cytosol] + L-Glutamate [periplasm] => ADP [cytosol] + L-Glutamate [cytosol] + H+ [cytosol] + Phosphate [cytosol]. L-glutamate transport via ABC system (periplasm) (EC 3.6.3.21), encoded by WP_090891809.1 and WP_090891810.1 and WP_090891835.1 and WP_090891836.1.
- Glycolate [periplasm] + H+ [periplasm] <=> Glycolate [cytosol] + H+ [cytosol]. Glycolate transport via proton symport, reversible (periplasm), encoded by WP_090888600.1.
- Glycerol [cytosol] <=> Glycerol [periplasm]. Glycerol transport via channel (periplasm), spontaneous (no gene).
- H2O [periplasm] <=> H2O [cytosol]. H2O transport via diffusion (periplasm), spontaneous (no gene).
- ATP [cytosol] + H2O [cytosol] + L-Histidine [periplasm] => ADP [cytosol] + H+ [cytosol] + L-Histidine [cytosol] + Phosphate [cytosol]. L-histidine transport via ABC system (periplasm) (EC 3.6.3.21), encoded by WP_090891809.1 and WP_090891810.1 and WP_090891835.1 and WP_090891836.1.
- ATP [cytosol] + H2O [cytosol] + L-Isoleucine [periplasm] => ADP [cytosol] + H+ [cytosol] + L-Isoleucine [cytosol] + Phosphate [cytosol]. L-isoleucine transport via ABC system (periplasm), encoded by WP_090891809.1 and WP_090891810.1 and WP_090891835.1 and WP_090891836.1.
- Myo-Inositol [periplasm] + Sodium [periplasm] => Myo-Inositol [cytosol] + Sodium [cytosol]. Na+/myo-inositol symporter (periplasm), encoded by WP_090891749.1.
- ATP [cytosol] + H2O [cytosol] + L-Leucine [periplasm] => ADP [cytosol] + H+ [cytosol] + L-Leucine [cytosol] + Phosphate [cytosol]. L-leucine transport via ABC system (periplasm), encoded by WP_090891809.1 and WP_090891810.1 and WP_090891835.1 and WP_090891836.1.
- 3 H+ [periplasm] + L-Malate [periplasm] => 3 H+ [cytosol] + L-Malate [cytosol]. Malate transport via proton symport (3 H) (periplasm), encoded by WP_090885896.1 or WP_090892083.1.
- Methanol [periplasm] <=> Methanol [cytosol]. Methanol reversible transport via diffusion (periplasm), spontaneous (no gene).
- ATP [cytosol] + H2O [cytosol] + Methanesulfonate [periplasm] => ADP [cytosol] + H+ [cytosol] + Methanesulfonate [cytosol] + Phosphate [cytosol]. Methanesulfonate transport via ABC system (periplasm), encoded by WP_090888305.1 and WP_090888308.1 and WP_090891037.1.
- Nitrogen [periplasm] <=> Nitrogen [cytosol]. Nitrogen exchange, diffusion (periplasm), no gene assigned.
- Nickel [cytosol] + H+ [periplasm] + Potassium [periplasm] => H+ [cytosol] + Potassium [cytosol] + Nickel [periplasm]. Nickel transport out via antiport (periplasm), no gene assigned.
- H+ [periplasm] + Nitrate [periplasm] => H+ [cytosol] + Nitrate [cytosol]. Nitrate transport in via proton symport (periplasm), encoded by WP_090891807.1.
- Formate [cytosol] + Oxalate [periplasm] <=> Oxalate [cytosol] + Formate [periplasm]. Oxalate:Formate antiporter (periplasm), encoded by WP_090892904.1.
- Sodium [periplasm] + Phenylacetic acid [periplasm] <=> Sodium [cytosol] + Phenylacetic acid [cytosol]. Phenylacetic acid transport via sodium symport MSF, no gene assigned.
- ATP [cytosol] + H2O [cytosol] + Phosphatidylethanolamine (didodecanoyl, n-C12:0) [cytosol] => ADP [cytosol] + H+ [cytosol] + Phosphate [cytosol] + Phosphatidylethanolamine (didodecanoyl, n-C12:0) [periplasm]. Phosphatidylethanolamine transport via ABC system (n-C12:0, periplasm), encoded by WP_090884392.1 or WP_090886052.1 or WP_090887355.1 or WP_090890687.1.
- ATP [cytosol] + H2O [cytosol] + Phosphatidylethanolamine (ditetradecanoyl, n-C14:0) [cytosol] => ADP [cytosol] + H+ [cytosol] + Phosphate [cytosol] + Phosphatidylethanolamine (ditetradecanoyl, n-C14:0) [periplasm]. Phosphatidylethanolamine transport via ABC system (n-C14:0, periplasm), encoded by WP_090884392.1 or WP_090886052.1 or WP_090887355.1.
- ATP [cytosol] + H2O [cytosol] + Phosphatidylethanolamine (ditetradec-7-enoyl, n-C14:1) [cytosol] => ADP [cytosol] + H+ [cytosol] + Phosphate [cytosol] + Phosphatidylethanolamine (ditetradec-7-enoyl, n-C14:1) [periplasm]. Phosphatidylethanolamine transport via ABC system (n-C14:1, periplasm), encoded by WP_090884392.1 or WP_090886052.1 or WP_090887355.1.
- ATP [cytosol] + H2O [cytosol] + Phosphatidylethanolamine (dihexadecanoyl, n-C16:0) [cytosol] => ADP [cytosol] + H+ [cytosol] + Phosphate [cytosol] + Phosphatidylethanolamine (dihexadecanoyl, n-C16:0) [periplasm]. Phosphatidylethanolamine transport via ABC system (n-C16:0, periplasm), encoded by WP_090884392.1 or WP_090886052.1 or WP_090887355.1 or WP_090890687.1.
- ATP [cytosol] + H2O [cytosol] + Phosphatidylethanolamine (dihexadec-9enoyl, n-C16:1) [cytosol] => ADP [cytosol] + H+ [cytosol] + Phosphate [cytosol] + Phosphatidylethanolamine (dihexadec-9enoyl, n-C16:1) [periplasm]. Phosphatidylethanolamine transport via ABC system (n-C16:1, periplasm), encoded by WP_090884392.1 or WP_090886052.1 or WP_090887355.1 or WP_090890687.1.
- ATP [cytosol] + H2O [cytosol] + Phosphatidylethanolamine (dioctadecanoyl, n-C18:0) [cytosol] => ADP [cytosol] + H+ [cytosol] + Phosphate [cytosol] + Phosphatidylethanolamine (dioctadecanoyl, n-C18:0) [periplasm]. Phosphatidylethanolamine transport via ABC system (n-C18:0, periplasm), encoded by WP_090884392.1 or WP_090886052.1 or WP_090887355.1 or WP_090890687.1.
- ATP [cytosol] + H2O [cytosol] + Phosphatidylethanolamine (dioctadec-11-enoyl, n-C18:1) [cytosol] => ADP [cytosol] + H+ [cytosol] + Phosphate [cytosol] + Phosphatidylethanolamine (dioctadec-11-enoyl, n-C18:1) [periplasm]. Phosphatidylethanolamine transport via ABC system (n-C18:1, periplasm), encoded by WP_090884392.1 or WP_090886052.1 or WP_090887355.1 or WP_090890687.1.
- ATP [cytosol] + H2O [cytosol] + Phosphatidylglycerol (didodecanoyl, n-C12:0) [cytosol] => ADP [cytosol] + H+ [cytosol] + Phosphate [cytosol] + Phosphatidylglycerol (didodecanoyl, n-C12:0) [periplasm]. Phosphatidylglycerol transport via ABC system (n-C12:0, periplasm), encoded by WP_090884392.1 or WP_090886052.1 or WP_090887355.1.
- ATP [cytosol] + H2O [cytosol] + Phosphatidylglycerol (ditetradecanoyl, n-C14:0) [cytosol] => ADP [cytosol] + H+ [cytosol] + Phosphate [cytosol] + Phosphatidylglycerol (ditetradecanoyl, n-C14:0) [periplasm]. Phosphatidylglycerol transport via ABC system (n-C14:0, periplasm), encoded by WP_090884392.1 or WP_090886052.1 or WP_090887355.1.
- ATP [cytosol] + H2O [cytosol] + Phosphatidylglycerol (ditetradec-7-enoyl, n-C14:1) [cytosol] => ADP [cytosol] + H+ [cytosol] + Phosphate [cytosol] + Phosphatidylglycerol (ditetradec-7-enoyl, n-C14:1) [periplasm]. Phosphatidylglycerol transport via ABC system (n-C14:1, periplasm), encoded by WP_090884392.1 or WP_090886052.1 or WP_090887355.1.
- ATP [cytosol] + H2O [cytosol] + Phosphatidylglycerol (dihexadecanoyl, n-C16:0) [cytosol] => ADP [cytosol] + H+ [cytosol] + Phosphate [cytosol] + Phosphatidylglycerol (dihexadecanoyl, n-C16:0) [periplasm]. Phosphatidylglycerol transport via ABC system (n-C16:0, periplasm), encoded by WP_090884392.1 or WP_090886052.1 or WP_090887355.1.
- ATP [cytosol] + H2O [cytosol] + Phosphatidylglycerol (dihexadec-9-enoyl, n-C16:1) [cytosol] => ADP [cytosol] + H+ [cytosol] + Phosphate [cytosol] + Phosphatidylglycerol (dihexadec-9-enoyl, n-C16:1) [periplasm]. Phosphatidylglycerol transport via ABC system (n-C16:1, periplasm), encoded by WP_090884392.1 or WP_090886052.1 or WP_090887355.1.
- ATP [cytosol] + H2O [cytosol] + Phosphatidylglycerol (dioctadecanoyl, n-C18:0) [cytosol] => ADP [cytosol] + H+ [cytosol] + Phosphate [cytosol] + Phosphatidylglycerol (dioctadecanoyl, n-C18:0) [periplasm]. Phosphatidylglycerol transport via ABC system (n-C18:0, periplasm), encoded by WP_090884392.1 or WP_090886052.1 or WP_090887355.1.
- ATP [cytosol] + H2O [cytosol] + Phosphatidylglycerol (dioctadec-11-enoyl, n-C18:1) [cytosol] => ADP [cytosol] + H+ [cytosol] + Phosphate [cytosol] + Phosphatidylglycerol (dioctadec-11-enoyl, n-C18:1) [periplasm]. Phosphatidylglycerol transport via ABC system (n-C18:1, periplasm), encoded by WP_090884392.1 or WP_090886052.1 or WP_090887355.1.
- ATP [cytosol] + H2O [cytosol] + Phosphatidylglycerophosphate (didodecanoyl, n-C12:0) [cytosol] => ADP [cytosol] + H+ [cytosol] + Phosphate [cytosol] + Phosphatidylglycerophosphate (didodecanoyl, n-C12:0) [periplasm]. Phosphatidylglycerophosphate transport via ABC system (n-C12:0, periplasm), encoded by WP_090884392.1 or WP_090886052.1 or WP_090887355.1 or WP_090890687.1.
- ATP [cytosol] + H2O [cytosol] + Phosphatidylglycerophosphate (ditetradecanoyl, n-C14:0) [cytosol] => ADP [cytosol] + H+ [cytosol] + Phosphate [cytosol] + Phosphatidylglycerophosphate (ditetradecanoyl, n-C14:0) [periplasm]. Phosphatidylglycerophosphate transport via ABC system (n-C14:0, periplasm), encoded by WP_090884392.1 or WP_090886052.1 or WP_090887355.1.
- ATP [cytosol] + H2O [cytosol] + Phosphatidylglycerophosphate (ditetradec-7-enoyl, n-C14:1) [cytosol] => ADP [cytosol] + H+ [cytosol] + Phosphate [cytosol] + Phosphatidylglycerophosphate (ditetradec-7-enoyl, n-C14:1) [periplasm]. Phosphatidylglycerophosphate transport via ABC system (n-C14:1, periplasm), encoded by WP_090884392.1 or WP_090886052.1 or WP_090887355.1.
- ATP [cytosol] + H2O [cytosol] + Phosphatidylglycerophosphate (dihexadecanoyl, n-C16:0) [cytosol] => ADP [cytosol] + H+ [cytosol] + Phosphate [cytosol] + Phosphatidylglycerophosphate (dihexadecanoyl, n-C16:0) [periplasm]. Phosphatidylglycerophosphate transport via ABC system (n-C16:0, periplasm), encoded by WP_090884392.1 or WP_090886052.1 or WP_090887355.1 or WP_090890687.1.
- ATP [cytosol] + H2O [cytosol] + Phosphatidylglycerophosphate (dihexadec-9-enoyl, n-C16:1) [cytosol] => ADP [cytosol] + H+ [cytosol] + Phosphate [cytosol] + Phosphatidylglycerophosphate (dihexadec-9-enoyl, n-C16:1) [periplasm]. Phosphatidylglycerophosphate transport via ABC system (n-C16:1, periplasm), encoded by WP_090884392.1 or WP_090886052.1 or WP_090887355.1 or WP_090890687.1.
- ATP [cytosol] + H2O [cytosol] + Phosphatidylglycerophosphate (dioctadecanoyl, n-C18:0) [cytosol] => ADP [cytosol] + H+ [cytosol] + Phosphate [cytosol] + Phosphatidylglycerophosphate (dioctadecanoyl, n-C18:0) [periplasm]. Phosphatidylglycerophosphate transport via ABC system (n-C18:0, periplasm), encoded by WP_090884392.1 or WP_090886052.1 or WP_090887355.1 or WP_090890687.1.
- ATP [cytosol] + H2O [cytosol] + Phosphatidylglycerophosphate (dioctadec-11-enoyl, n-C18:1) [cytosol] => ADP [cytosol] + H+ [cytosol] + Phosphate [cytosol] + Phosphatidylglycerophosphate (dioctadec-11-enoyl, n-C18:1) [periplasm]. Phosphatidylglycerophosphate transport via ABC system (n-C18:1, periplasm), encoded by WP_090884392.1 or WP_090886052.1 or WP_090887355.1 or WP_090890687.1.
- ATP [cytosol] + H2O [cytosol] + Protoheme [cytosol] => ADP [cytosol] + H+ [cytosol] + Phosphate [cytosol] + Protoheme [periplasm]. Protoheme transport via ABC system (periplasm) (EC 3.6.3.41), encoded by WP_090886160.1 and WP_090886162.1 and WP_090886178.1.
- Sodium [periplasm] + (R)-Pantothenate [periplasm] => Sodium [cytosol] + (R)-Pantothenate [cytosol]. Pantothenate sodium symporter (periplasm), encoded by WP_090884506.1.
- H+ [periplasm] + Propionate (n-C3:0) [periplasm] => H+ [cytosol] + Propionate (n-C3:0) [cytosol]. H+/Propionate symporter (periplasm), encoded by WP_090890744.1.
- Sodium [periplasm] + Propionate (n-C3:0) [periplasm] => Sodium [cytosol] + Propionate (n-C3:0) [cytosol]. Na+/Propionate symporter (periplasm), encoded by WP_090884078.1 or WP_090890744.1.
- ATP [cytosol] + H2O [cytosol] + L-Proline [periplasm] => ADP [cytosol] + H+ [cytosol] + Phosphate [cytosol] + L-Proline [cytosol]. L-proline transport via ABC system (periplasm), encoded by WP_090891809.1 and WP_090891810.1 and WP_090891835.1 and WP_090891836.1.
- H+ [periplasm] + L-Proline [periplasm] <=> H+ [cytosol] + L-Proline [cytosol]. L-proline reversible transport via proton symport (periplasm), encoded by WP_090893304.1.
- Sodium [periplasm] + L-Proline [periplasm] => Sodium [cytosol] + L-Proline [cytosol]. Na+/Proline-L symporter (periplasm), encoded by WP_090884078.1.
- ATP [cytosol] + H2O [cytosol] + Putrescine [periplasm] => ADP [cytosol] + H+ [cytosol] + Phosphate [cytosol] + Putrescine [cytosol]. Putrescine transport via ABC system (periplasm) (EC 3.6.3.31), encoded by WP_090892480.1.
- Sodium [periplasm] + Pyruvate [periplasm] => Sodium [cytosol] + Pyruvate [cytosol]. Pyruvate transport via sodium symport, encoded by WP_090890744.1.
- ATP [cytosol] + H2O [cytosol] + D-Ribose [periplasm] => ADP [cytosol] + H+ [cytosol] + Phosphate [cytosol] + D-Ribose [cytosol]. D-ribose transport via ABC system (periplasm) (EC 3.6.3.17), encoded by WP_090885883.1.
- ATP [cytosol] + H2O [cytosol] + Salmochelin-S4 [cytosol] => ADP [cytosol] + H+ [cytosol] + Phosphate [cytosol] + Salmochelin-S4 [periplasm]. Salmochelin S4 transport via ABC system periplasm, encoded by WP_090892539.1.
- Sodium [periplasm] + L-Serine [periplasm] => Sodium [cytosol] + L-Serine [cytosol]. L-serine via sodium symport (periplasm), encoded by WP_090888964.1.
- Phosphoenolpyruvate [cytosol] + Sucrose [periplasm] => Pyruvate [cytosol] + Sucrose 6-phosphate [cytosol]. Sucrose transport via PEP:Pyr  (periplasm), encoded by WP_090885531.1.
- D-tartrate [periplasm] <=> D-tartrate [cytosol]. D Tartrate facilitated transport periplasm, no gene assigned.
- 3 H+ [periplasm] + D-tartrate [periplasm] => 3 H+ [cytosol] + D-tartrate [cytosol]. D-tartrate transport via proton symport (3 H) (periplasm), encoded by WP_090885896.1.
- ATP [cytosol] + H2O [cytosol] + Taurine [periplasm] => ADP [cytosol] + H+ [cytosol] + Phosphate [cytosol] + Taurine [cytosol]. Taurine transport via ABC system (periplasm) (EC 3.6.3.36), encoded by WP_090888305.1 and WP_090888308.1 and WP_090891037.1.
- Sodium [periplasm] + L-Threonine [periplasm] => Sodium [cytosol] + L-Threonine [cytosol]. L-threonine  via sodium symport (periplasm), encoded by WP_090888964.1.
- H+ [periplasm] + 4-Hydroxybenzoate [periplasm] <=> 4-Hydroxybenzoate [cytosol] + H+ [cytosol]. UHBZ1t LPAREN pp RPAREN, encoded by WP_090885136.1.
- ATP [cytosol] + H2O [cytosol] + L-Valine [periplasm] => ADP [cytosol] + H+ [cytosol] + Phosphate [cytosol] + L-Valine [cytosol]. L-valine transport via ABC system (periplasm), encoded by WP_090891809.1 and WP_090891810.1 and WP_090891835.1 and WP_090891836.1.
- ATP [cytosol] + H2O [cytosol] + D-Xylose [periplasm] => ADP [cytosol] + H+ [cytosol] + Phosphate [cytosol] + D-Xylose [cytosol]. D-xylose transport via ABC system (periplasm), encoded by (WP_090884289.1 and WP_090885857.1 and WP_090885883.1) or (WP_090885703.1 and WP_090885857.1 and WP_090885883.1).
- H+ [periplasm] + D-Xylose [periplasm] => H+ [cytosol] + D-Xylose [cytosol]. D-xylose transport in via proton symport (periplasm), encoded by WP_090893128.1.
- H+ [periplasm] + L-Xylulose [periplasm] => H+ [cytosol] + L-Xylulose [cytosol]. L-xylulose transport in via proton symport (periplasm), encoded by WP_090885071.1 and WP_090885073.1 and WP_090886474.1.
- L-Arabinose [periplasm] + H+ [periplasm] <=> L-Arabinose [cytosol] + H+ [cytosol]. L-arabinose transport via proton symport (periplasm), no gene assigned.
- L-Arabinose [cytosol] + H+ [periplasm] => H+ [cytosol] + L-Arabinose [periplasm]. L-arabinose transport via proton antiport (periplasm), encoded by WP_090889599.1.
- H+ [periplasm] + Arsenate [periplasm] <=> Arsenate [cytosol] + H+ [cytosol]. Arsenate reversible transport via symport (periplasm), no gene assigned.
- Arsenate [cytosol] + Sodium [periplasm] => Sodium [cytosol] + Arsenate [periplasm]. Arsenate transporter via sodium antiport (periplasm), encoded by WP_090889895.1.
- D-Carnitine [periplasm] + H+ [periplasm] <=> D-Carnitine [cytosol] + H+ [cytosol]. D-carnitine outward transport (H+ antiport), encoded by WP_090893304.1.
- D-Carnitine [cytosol] + L-Carnitine [periplasm] => L-Carnitine [cytosol] + D-Carnitine [periplasm]. L-carnitine/D-carnitine antiporter (periplasm), no gene assigned.
- ATP [cytosol] + H2O [cytosol] + Chromate [periplasm] => ADP [cytosol] + H+ [cytosol] + Phosphate [cytosol] + Chromate [cytosol]. Chromate transport via ABC system (periplasm), no gene assigned.
- H+ [periplasm] + Chromate [cytosol] => H+ [cytosol] + Chromate [periplasm]. Chromate transport out via proton antiport (cytoplasm to periplasm), encoded by WP_090888794.1 and WP_090889831.1.
- ATP [cytosol] + Reduced glutathione [cytosol] + H2O [cytosol] => ADP [cytosol] + H+ [cytosol] + Phosphate [cytosol] + Reduced glutathione [periplasm]. Glutathione export via ABC system (cytoplasm to periplasm), encoded by WP_090886866.1.
- ATP [cytosol] + H2O [cytosol] + Reduced glutathione [periplasm] => ADP [cytosol] + Reduced glutathione [cytosol] + H+ [cytosol] + Phosphate [cytosol]. Reduced glutathione via ABC system (periplasm), encoded by (WP_090884916.1 and WP_090884918.1 and WP_090891684.1 and WP_090893376.1) or (WP_090884916.1 and WP_090884918.1 and WP_090891801.1 and WP_090893376.1) or (WP_090884916.1 and WP_090884918.1 and WP_090892781.1 and WP_090893376.1).
- Lactose [cytosol] + H+ [periplasm] => H+ [cytosol] + Lactose [periplasm]. Lactose transport via proton aniport (periplasm), encoded by WP_090889599.1.
- H+ [periplasm] + Lactose [periplasm] <=> H+ [cytosol] + Lactose [cytosol]. Lactose transport via proton symport (periplasm), no gene assigned.
- H+ [periplasm] + Melibiose [periplasm] => H+ [cytosol] + Melibiose [cytosol]. Melibiose transport in via symport (periplasm), no gene assigned.
- Melibiose [cytosol] + H+ [periplasm] => H+ [cytosol] + Melibiose [periplasm]. Melibiose transport in via antiport (periplasm), encoded by WP_090889599.1.

Subsystem: Transport, Inner Membrane